Path2Models BMID000000142829: Ubiquinone and other terpenoid-quinone biosynthesis
Organism: Methanosaeta harundinacea (strain 6Ac)
5 reactions and 7 genes.
The model assigns no subsystems; reactions are grouped by the KEGG pathway of their KEGG reaction, so a group may be only a fragment of its pathway. Arrows are two-way because the pipeline did not curate directions.

- H(+) + 4-Hydroxy-3-polyprenylbenzoate ⇌ CO(2) + 2-Polyprenylphenol in the intracellular. 4-hydroxy-3-polyprenylbenzoate carboxy-lyase (EC 4.1.1.-), encoded by MHAR_RS07230 [Mhar_1408].
- H(+) + 4-hydroxy-3-octaprenylbenzoate ⇌ CO(2) + 2-octaprenylphenol in the intracellular. 3-octaprenyl-4-hydroxybenzoate carboxy-lyase (EC 4.1.1.-), encoded by MHAR_RS07230 [Mhar_1408].
- 2-oxoglutarate + L-tyrosine zwitterion ⇌ 3-(4-hydroxyphenyl)pyruvate + L-glutamate in the intracellular. L-tyrosine:2-oxoglutarate aminotransferase (EC 2.6.1.1, 2.6.1.5, 2.6.1.57, 2.6.1.9), encoded by MHAR_RS03595 [Mhar_0696] or MHAR_RS07095 [Mhar_1381] or MHAR_RS09515 [Mhar_1866] or hisC [Mhar_0171].
- H(+) + diphosphate(3-) + 4-Hydroxy-3-polyprenylbenzoate ⇌ 4-hydroxybenzoate + all-trans-Polyprenyl diphosphate in the intracellular. Polyisopentenylpyrolinate:4-hydroxybenzoate nonaprenyltransferase (EC 2.5.1.-, 2.5.1.39), encoded by MHAR_RS06410 [Mhar_1249] or MHAR_RS07675 [Mhar_1495].
- 4-hydroxybenzoate + all-trans-Octaprenyl diphosphate ⇌ diphosphate(3-) + 4-hydroxy-3-octaprenylbenzoate in the intracellular. all-trans-octaprenyl-diphosphate:4-hydroxybenzoate 3-octaprenyltransferase (EC 2.5.1.-, 2.5.1.39), encoded by MHAR_RS06410 [Mhar_1249] or MHAR_RS07675 [Mhar_1495].

Genes: MHAR_RS07230, MHAR_RS06410, MHAR_RS07675, MHAR_RS03595, MHAR_RS07095, MHAR_RS09515, hisC